Organism: Beta vulgaris
Source: MapMan bin assignment (PLAZA 5.0)

Genes assigned to this bin (1):
- EL10Ac6g15063

MapMan bin: Lipid metabolism > glycerolipid biosynthesis > phosphatidylethanolamine > mitochondrial phosphatidylserine decarboxylation pathway > membrane juxtaposition-dependent route > MICOS complex > component Mic60
Identifier: 5.2.4.3.2.1.1
Parent bin: Lipid metabolism > glycerolipid biosynthesis > phosphatidylethanolamine > mitochondrial phosphatidylserine decarboxylation pathway > membrane juxtaposition-dependent route > MICOS complex
